Folate Metabolism in Halioglobus japonicus NBRC 107739
Subsystem of EMBL GEMs Halioglobus japonicus NBRC 107739, a genome-scale metabolic model of Halioglobus japonicus NBRC 107739. It holds 12 reactions and 16 genes.
The model file names no subsystems; reactions are grouped by the subsystem or pathway that their identifiers have in BiGG, VMH, KEGG or MetaCyc, so a group may be only a fragment of its pathway.

1. Glycolaldehyde dehydrogenase, EC 1.2.1.21
   Glycolaldehyde + H2O + NAD+ -> Glycolate + 2 H+ + NADH  (cytosol)
   Genes: WP_084200249.1

2. 2-amino-4-hydroxy-6-hydroxymethyldihydropteridine diphosphokinase
   ATP + 2 Amino 4 hydroxy 6 hydroxymethyl 7 8 dihydropteridine -> AMP + H+ + 2 Amino 4 hydroxy 6 hydroxymethyl 7 8 dihydropteridine diphosphate  (cytosol)
   Genes: WP_084197822.1 or WP_084198522.1

3. Dihydropteroate synthase, EC 2.5.1.15
   4-Aminobenzoate + 2 Amino 4 hydroxy 6 hydroxymethyl 7 8 dihydropteridine diphosphate -> Dihydropteroate + Diphosphate  (cytosol)
   Genes: WP_084200902.1

4. Dihydrofolate reductase
   7,8-Dihydrofolate + NADP+ <-> NADPH + Folate  (cytosol)
   Genes: WP_084201038.1

5. Folate reductase, EC 1.5.1.3
   NADPH + Folate -> 7,8-Dihydrofolate + NADP+  (cytosol)
   Genes: WP_066051354.1

6. Aminomethyltransferase, EC 2.1.2.10
   5-Formyltetrahydrofolate + H+ -> H2O + 5,10-Methenyltetrahydrofolate  (cytosol)
   Genes: WP_084198249.1 or WP_084200585.1

7. Methenyltetrahydrofolate cyclohydrolase, EC 3.5.4.9
   H2O + 5,10-Methenyltetrahydrofolate <-> 10-Formyltetrahydrofolate + H+  (cytosol)
   Genes: WP_066049573.1

8. Formyltetrahydrofolate deformylase, EC 3.5.1.10
   10-Formyltetrahydrofolate + H2O -> Formate + H+ + 5,6,7,8-Tetrahydrofolate  (cytosol)
   Genes: WP_066051980.1

9. Glycine Cleavage System, EC 2.1.2.10
   Glycine + NAD+ + 5,6,7,8-Tetrahydrofolate -> CO2 + 5,10-Methylenetetrahydrofolate + NADH + Ammonium  (cytosol)
   Genes: WP_084198256.1 and WP_084198958.1 and WP_084199692.1 and WP_084200567.1

10. Methylenetetrahydrofolate dehydrogenase (NADP), EC 1.5.1.5
   5,10-Methylenetetrahydrofolate + NADP+ <-> 5,10-Methenyltetrahydrofolate + NADPH  (cytosol)
   Genes: WP_066049573.1

11. Tetrahydrofolate aminomethyltransferase, EC 2.1.2.10
   H2O + 5,10-Methenyltetrahydrofolate -> 5-Formyltetrahydrofolate + H+  (cytosol)
   Genes: WP_084197653.1

12. 5 10 methylenetetrahydrofolatereductase  NADPH, EC 1.5.1.20
   2 H+ + 5,10-Methylenetetrahydrofolate + NADPH -> 5-Methyltetrahydrofolate + NADP+  (cytosol)
   Genes: WP_084198169.1

Genes: WP_084201038.1, WP_084200902.1, WP_066051354.1, WP_084198249.1, WP_084200585.1, WP_066051980.1, WP_084200249.1, WP_084198256.1, WP_084198958.1, WP_084199692.1, WP_084200567.1, WP_084197822.1, WP_084198522.1, WP_066049573.1, WP_084198169.1, WP_084197653.1